A KEGG organism pathway
Organism: Vicugna pacos (alpaca) (Eukaryotes > Animals > Mammals > Artiodactyla)
Genes are placed on KEGG's reference pathway by orthology. The organism may not use every step.

[Interactions and regulation (reference wiring, genes placed by orthology)]
  PTPRC activates LCK and FYN by dephosphorylation.
  FYN activates LCK and ZAP70 by phosphorylation.
  LCK activates ZAP70 by phosphorylation.
  ZAP70 binds CD247 and DLG1.
  ZAP70 activates MAPK12 group (MAPK12, MAPK11, MAPK14, MAPK13), LAT and LCP2 by phosphorylation.
  CD247 binds FYN (phosphorylation).
  DLG1 binds MAPK12 group.
  MAPK12 group indirectly activates NFATC2/NFATC1/NFATC3.
  NFATC2/NFATC1/NFATC3 induces expression of IL2, IL4, IL5, IL10, IFNG, CSF2, TNF and CDK4.
  LAT binds GRAP2.
  GRAP2 binds LCP2.
  CD4/CD8A/CD8B binds LCK.
  CD3E binds FYN (phosphorylation).
  CBLB inhibits LCK and FYN by ubiquitination.
  CBLB inhibits ZAP70 by ubiquitination.
  NCK1 binds LCP2.
  NCK1 activates PAK1 group (PAK1, PAK2, PAK3, PAK4, PAK5, PAK6) by phosphorylation.
  GRB2 binds LAT.
  GRB2 activates SOS2/SOS1.
  SOS2/SOS1 activates RASGRP1.
  RASGRP1 activates HRAS/KRAS/NRAS.
  HRAS/KRAS/NRAS acts indirectly on FOS/JUN.
  HRAS/KRAS/NRAS activates RAF1.
  RAF1 activates MAP2K1/MAP2K2 by phosphorylation.
  MAP2K1/MAP2K2 activates MAPK3/MAPK1 by phosphorylation.
  MAPK3/MAPK1 activates FOS/JUN by phosphorylation.
  FOS/JUN induces expression of IL2, IL4, IL5, IL10, IFNG, CSF2, TNF and CDK4.
  ITK/TEC binds LCP2.
  ITK/TEC activates VAV2/VAV3/VAV1 and PLCG1 by phosphorylation.
  VAV2/VAV3/VAV1 binds LCP2.
  VAV2/VAV3/VAV1 activates CDC42/RHOA.
  PLCG1 binds LCP2 and LAT.
  PLCG1 is linked to PRKCQ and RASGRP1 via Diacylglycerol.
  PLCG1 activates D-myo-Inositol 1,4,5-trisphosphate.
  PRKCQ activates MAP3K7.
  PRKCQ activates CARD11 by phosphorylation.
  MAP3K7 activates IKBKB by phosphorylation.
  IKBKB phosphorylates NFKBIB/NFKBIA/NFKBIE.
  NFKBIB/NFKBIA/NFKBIE dissociates from NFKB1/RELA.
  NFKB1/RELA induces expression of IL2, IL4, IL5, IL10, IFNG, CSF2, TNF and CDK4.
  Calcium cation activates PPP3CB group (PPP3CB, PPP3CA, PPP3CC, PPP3R2).
  PPP3CB group activates NFATC2/NFATC1/NFATC3 by dephosphorylation.
  PTPN6/PTPN11/102539029 [PTPN11] binds PDCD1 and CTLA4.
  PTPN6/PTPN11/102539029 [PTPN11] inhibits ZAP70, CD247 and PIK3CB group (PIK3CB, PIK3CD, PIK3CA, PIK3R1, PIK3R2, PIK3R3) by dephosphorylation.
  PDCD1 activates PPP2CB group (PPP2CB, PPP2CA, PPP2R1B, PPP2R1A, PPP2R2A, PPP2R2C, PPP2R2B, PPP2R3A, PPP2R3B, PPP2R3C, PPP2R5B, PPP2R5E, PPP2R5C, PPP2R5A, PPP2R5D).
  PPP2CB group inhibits AKT1/AKT2/AKT3 by dephosphorylation.
  AKT1/AKT2/AKT3 inhibits GSK3B by phosphorylation.
  AKT1/AKT2/AKT3 activates MAP3K8 by phosphorylation.
  MAP3K8 activates MAP3K14 by phosphorylation.
  MAP3K14 activates the complex of IKBKB + IKBKG + CHUK by phosphorylation.
  GSK3B inhibits NFATC2/NFATC1/NFATC3 by phosphorylation.
  PIK3CB group is linked to AKT1/AKT2/AKT3 via Phosphatidylinositol-3,4,5-trisphosphate.
  PIK3CB group is linked to PDPK1 (relation type not given).
  PDPK1 activates AKT1/AKT2/AKT3 by phosphorylation.
  BCL10 binds MAP3K7.
  The complex of MALT1 + BCL10 + CARD11 activates IKBKG by ubiquitination.
  MAP2K7 activates MAP3K7 and MAPK8/MAPK9/MAPK10 by phosphorylation.
  MAPK8/MAPK9/MAPK10 activates FOS/JUN by phosphorylation.
  ICOS activates CD40LG and PIK3CB group.
  CD28 activates GRB2 and PIK3CB group.

[Genes]
  116278047: uncharacterized protein LOC116278047 [K10784]
  116280840: LOW QUALITY PROTEIN: uncharacterized protein LOC116280840 [K10784]
  CD3D (102533755): T-cell surface glycoprotein CD3 delta chain [K06450]
  CD3E (102542709): T-cell surface glycoprotein CD3 epsilon chain [K06451]
  CD3G (102542471): T-cell surface glycoprotein CD3 gamma chain isoform X1 [K06452]
  CD247 (102539187): T-cell surface glycoprotein CD3 zeta chain isoform X1 [K06453]
  CD4 (102530125): T-cell surface glycoprotein CD4 [K06454]
  CD8A (102525677): T-cell surface glycoprotein CD8 alpha chain [K06458]
  CD8B (102525925): T-cell surface glycoprotein CD8 beta chain [K06459]
  PTPRC (102533613): receptor-type tyrosine-protein phosphatase C isoform X2 [K06478; EC 3.1.3.48]
  LCK (102530493): tyrosine-protein kinase Lck isoform X1 [K05856; EC 2.7.10.2]
  FYN (102538350): tyrosine-protein kinase Fyn isoform X2 [K05703; EC 2.7.10.2]
  ZAP70 (102535826): tyrosine-protein kinase ZAP-70 isoform X1 [K07360; EC 2.7.10.2]
  LCP2 (102542276): lymphocyte cytosolic protein 2 isoform X2 [K07361]
  LAT (102535219): linker for activation of T-cells family member 1 isoform X1 [K07362]
  ITK (102540749): tyrosine-protein kinase ITK/TSK [K07363; EC 2.7.10.2]
  TEC (102543761): tyrosine-protein kinase Tec isoform X3 [K07364; EC 2.7.10.2]
  NCK1 (102535963): cytoplasmic protein NCK1 isoform X2 [K07365]
  VAV2 (102539556): guanine nucleotide exchange factor VAV2 [K05730]
  VAV3 (102526475): guanine nucleotide exchange factor VAV3 [K05730]
  VAV1 (102544949): proto-oncogene vav [K05730]
  GRAP2 (102532612): GRB2-related adapter protein 2 isoform X1 [K07366]
  GRB2 (102532895): growth factor receptor-bound protein 2 [K04364]
  PAK1 (102543166): serine/threonine-protein kinase PAK 1 [K04409; EC 2.7.11.1]
  PAK2 (102537616): serine/threonine-protein kinase PAK 2 [K04410; EC 2.7.11.1]
  PAK3 (102544290): serine/threonine-protein kinase PAK 3 [K05733; EC 2.7.11.1]
  PAK4 (102530768): serine/threonine-protein kinase PAK 4 [K05734; EC 2.7.11.1]
  PAK5 (102531142): serine/threonine-protein kinase PAK 5 [K05736; EC 2.7.11.1]
  PAK6 (102540697): serine/threonine-protein kinase PAK 6 isoform X1 [K05735; EC 2.7.11.1]
  RHOA (102534196): transforming protein RhoA [K04513]
  CDC42 (102530757): cell division control protein 42 homolog isoform X1 [K04393]
  DLG1 (102538971): disks large homolog 1 isoform X3 [K12076]
  MAPK12 (102525219): mitogen-activated protein kinase 12 isoform X7 [K04441; EC 2.7.11.24]
  MAPK11 (102531650): mitogen-activated protein kinase 11 isoform X1 [K04441; EC 2.7.11.24]
  MAPK14 (102540698): mitogen-activated protein kinase 14 [K04441; EC 2.7.11.24]
  MAPK13 (102541290): mitogen-activated protein kinase 13 isoform X1 [K04441; EC 2.7.11.24]
  PLCG1 (102542680): 1-phosphatidylinositol 4,5-bisphosphate phosphodiesterase gamma-1 isoform X1 [K01116; EC 3.1.4.11]
  PPP3CB (102540381): serine/threonine-protein phosphatase 2B catalytic subunit beta isoform isoform X3 [K04348; EC 3.1.3.16]
  PPP3CA (102525703): serine/threonine-protein phosphatase 2B catalytic subunit alpha isoform isoform X1 [K04348; EC 3.1.3.16]
  PPP3CC (102543544): serine/threonine-protein phosphatase 2B catalytic subunit gamma isoform isoform X2 [K04348; EC 3.1.3.16]
  PPP3R2 (102538751): calcineurin subunit B type 2 [K06268]
  NFATC1 (102543250): LOW QUALITY PROTEIN: nuclear factor of activated T-cells, cytoplasmic 1 [K04446]
  NFATC2 (102541219): nuclear factor of activated T-cells, cytoplasmic 2 [K17332]
  NFATC3 (102529936): nuclear factor of activated T-cells, cytoplasmic 3 [K17333]
  SOS2 (102541429): son of sevenless homolog 2 [K03099]
  SOS1 (102543818): son of sevenless homolog 1 isoform X1 [K03099]
  RASGRP1 (102538823): LOW QUALITY PROTEIN: RAS guanyl-releasing protein 1 [K04350]
  HRAS (102525363): GTPase HRas isoform X1 [K02833]
  KRAS (102529990): GTPase KRas isoform X2 [K07827]
  NRAS (102534785): GTPase NRas [K07828]
  RAF1 (102543308): RAF proto-oncogene serine/threonine-protein kinase isoform X1 [K04366; EC 2.7.11.1]
  MAP2K1 (102530118): dual specificity mitogen-activated protein kinase kinase 1 [K04368; EC 2.7.12.2]
  MAP2K2 (102534668): dual specificity mitogen-activated protein kinase kinase 2 [K04369; EC 2.7.12.2]
  MAPK3 (102536713): mitogen-activated protein kinase 3 [K04371; EC 2.7.11.24]
  MAPK1 (102528720): mitogen-activated protein kinase 1 [K04371; EC 2.7.11.24]
  FOS (102533186): proto-oncogene c-Fos [K04379]
  JUN (102541687): LOW QUALITY PROTEIN: transcription factor AP-1 [K04448]
  PRKCQ (102535606): protein kinase C theta type isoform X1 [K18052; EC 2.7.11.13]
  CARD11 (102535767): caspase recruitment domain-containing protein 11 [K07367]
  BCL10 (102546072): B-cell lymphoma/leukemia 10 [K07368]
  MALT1 (102539824): mucosa-associated lymphoid tissue lymphoma translocation protein 1 isoform X1 [K07369; EC 3.4.22.-]
  MAP3K7 (102534059): mitogen-activated protein kinase kinase kinase 7 isoform X1 [K04427; EC 2.7.11.25]
  MAP2K7 (102525041): dual specificity mitogen-activated protein kinase kinase 7 isoform X1 [K04431; EC 2.7.12.2]
  MAPK8 (102528221): mitogen-activated protein kinase 8 isoform X1 [K04440; EC 2.7.11.24]
  MAPK9 (102543430): mitogen-activated protein kinase 9 isoform X1 [K04440; EC 2.7.11.24]
  MAPK10 (102539859): mitogen-activated protein kinase 10 [K04440; EC 2.7.11.24]
  CHUK (102534431): LOW QUALITY PROTEIN: inhibitor of nuclear factor kappa-B kinase subunit alpha [K04467; EC 2.7.11.10]
  IKBKB (102528824): inhibitor of nuclear factor kappa-B kinase subunit beta isoform X1 [K07209; EC 2.7.11.10]
  IKBKG (102541871): NF-kappa-B essential modulator isoform X1 [K07210]
  NFKB1 (102532161): nuclear factor NF-kappa-B p105 subunit isoform X1 [K02580]
  RELA (102540197): transcription factor p65 isoform X1 [K04735]
  NFKBIA (102524630): NF-kappa-B inhibitor alpha [K04734]
  NFKBIB (102531744): LOW QUALITY PROTEIN: NF-kappa-B inhibitor beta [K02581]
  NFKBIE (102533893): NF-kappa-B inhibitor epsilon [K05872]
  CD28 (102526286): T-cell-specific surface glycoprotein CD28 [K06470]
  ICOS (102542222): inducible T-cell costimulator [K06713]
  CD40LG (102531240): CD40 ligand [K03161]
  PIK3R1 (102532395): phosphatidylinositol 3-kinase regulatory subunit alpha isoform X1 [K02649]
  PIK3R2 (102536302): phosphatidylinositol 3-kinase regulatory subunit beta [K02649]
  PIK3R3 (102536225): phosphoinositide-3-kinase regulatory subunit alpha/beta/delta [K02649]
  PIK3CB (102540289): phosphatidylinositol 4,5-bisphosphate 3-kinase catalytic subunit beta isoform [K00922; EC 2.7.1.153]
  PIK3CD (102524821): phosphatidylinositol 4,5-bisphosphate 3-kinase catalytic subunit delta isoform [K00922; EC 2.7.1.153]
  PIK3CA (102543068): phosphatidylinositol 4,5-bisphosphate 3-kinase catalytic subunit alpha isoform [K00922; EC 2.7.1.153]
  PDPK1 (102528174): 3-phosphoinositide-dependent protein kinase 1 isoform X1 [K06276; EC 2.7.11.1]
  AKT1 (102526860): RAC-alpha serine/threonine-protein kinase isoform X1 [K04456; EC 2.7.11.1]
  AKT2 (102546009): RAC-beta serine/threonine-protein kinase isoform X1 [K04456; EC 2.7.11.1]
  AKT3 (102542031): RAC-gamma serine/threonine-protein kinase isoform X1 [K04456; EC 2.7.11.1]
  MAP3K8 (102533792): LOW QUALITY PROTEIN: mitogen-activated protein kinase kinase kinase 8 [K04415; EC 2.7.11.25]
  MAP3K14 (102526769): mitogen-activated protein kinase kinase kinase 14 [K04466; EC 2.7.11.25]
  GSK3B (102539918): glycogen synthase kinase-3 beta isoform X1 [K03083; EC 2.7.11.26]
  PDCD1 (102544423): programmed cell death protein 1 isoform X1 [K06744]
  CTLA4 (102526544): cytotoxic T-lymphocyte protein 4 isoform X1 [K06538]
  PTPN6 (102533120): tyrosine-protein phosphatase non-receptor type 6 isoform X2 [K05697; EC 3.1.3.48]
  PTPN11 (102529754): tyrosine-protein phosphatase non-receptor type 11 isoform X3 [K07293; EC 3.1.3.48]
  102539029: tyrosine-protein phosphatase non-receptor type 11-like [K07293; EC 3.1.3.48]
  PPP2CB (102536954): serine/threonine-protein phosphatase 2A catalytic subunit beta isoform [K04382; EC 3.1.3.16]
  PPP2CA (102537087): serine/threonine-protein phosphatase 2A catalytic subunit alpha isoform [K04382; EC 3.1.3.16]
  PPP2R1B (102545534): serine/threonine-protein phosphatase 2A 65 kDa regulatory subunit A beta isoform [K03456]
  PPP2R1A (102543888): serine/threonine-protein phosphatase 2A 65 kDa regulatory subunit A alpha isoform isoform X2 [K03456]
  PPP2R2A (102538057): serine/threonine-protein phosphatase 2A 55 kDa regulatory subunit B alpha isoform isoform X2 [K04354]
  PPP2R2C (102544198): protein phosphatase 2, regulatory subunit B, gamma [K04354]
  PPP2R2B (102531046): serine/threonine-protein phosphatase 2A 55 kDa regulatory subunit B beta isoform isoform X2 [K04354]
  PPP2R3A (102534388): serine/threonine-protein phosphatase 2A regulatory subunit B'' subunit alpha isoform X3 [K11583]
  PPP2R3B (102540251): serine/threonine-protein phosphatase 2A regulatory subunit B'' subunit beta [K11583]
  PPP2R3C (102542819): serine/threonine-protein phosphatase 2A regulatory subunit B'' subunit gamma isoform X1 [K11583]
  PPP2R5B (102544732): LOW QUALITY PROTEIN: serine/threonine-protein phosphatase 2A 56 kDa regulatory subunit beta isoform [K11584]
  PPP2R5E (102528266): serine/threonine-protein phosphatase 2A 56 kDa regulatory subunit epsilon isoform isoform X1 [K11584]
  PPP2R5C (102527762): serine/threonine-protein phosphatase 2A 56 kDa regulatory subunit gamma isoform isoform X2 [K11584]
  PPP2R5A (102530318): serine/threonine-protein phosphatase 2A 56 kDa regulatory subunit alpha isoform [K11584]
  PPP2R5D (102541861): serine/threonine-protein phosphatase 2A 56 kDa regulatory subunit delta isoform [K11584]
  CBLB (102527933): E3 ubiquitin-protein ligase CBL-B isoform X1 [K22517; EC 2.3.2.27]
  IL2 (102532988): interleukin-2 [K05429]
  IL4 (102541329): interleukin-4 [K05430]
  IL5 (102542408): interleukin-5 [K05428]
  IL10 (102537608): interleukin-10 [K05443]
  IFNG (102534412): interferon gamma [K04687]
  CSF2 (102543825): granulocyte-macrophage colony-stimulating factor [K05427]
  TNF (102541924): tumor necrosis factor [K03156]
  CDK4 (102532580): cyclin-dependent kinase 4 isoform X1 [K02089; EC 2.7.11.22]

[Compounds on the reference map, across all species]
Calcium cation; Diacylglycerol; D-myo-Inositol 1,4,5-trisphosphate; Phosphatidylinositol-3,4,5-trisphosphate

This pathway is T cell receptor signaling pathway - Vicugna pacos (alpaca).
KEGG pathway vpc04660
Class: Organismal Systems > Immune system

Activation of T lymphocytes is a key event for an efficient response of the immune system. It requires the involvement of the T-cell receptor (TCR) as well as costimulatory molecules such as CD28. Engagement of these receptors through the interaction with a foreign antigen associated with major histocompatibility complex molecules and CD28 counter-receptors B7.1/B7.2, respectively, results in a series of signaling cascades. These cascades comprise an array of protein-tyrosine kinases, phosphatases, GTP-binding proteins and adaptor proteins that regulate generic and specialised functions, leading to T-cell proliferation, cytokine production and differentiation into effector cells.

[Related pathways]
  MAPK signaling pathway; Calcium signaling pathway; NF-kappa B signaling pathway; Ubiquitin mediated proteolysis; PI3K-Akt signaling pathway; Cell adhesion molecules; Regulation of actin cytoskeleton
